# Xylene degradation - Pseudomonas lundensis
KEGG pathway plq00622
Organism: Pseudomonas lundensis (Prokaryotes > Bacteria > other Gammaproteobacteria > Pseudomonas)
The steps and any description are KEGG's general ones. This genome's genes are matched to them by orthology.
Class: Metabolism > Xenobiotics biodegradation and metabolism

Benzoate degradation, benzoate => catechol / methylbenzoate => methylcatechol (module M00551, complete in this genome):
(1) Benzoate => (1R,6S)-1,6-Dihydroxycyclohexa-2,4-diene-1-carboxylate. Benzoate + NADH + H+ + Oxygen <=> (1R,6S)-1,6-Dihydroxycyclohexa-2,4-diene-1-carboxylate + NAD+ (R05621, EC 1.14.12.10). Catalysed by benzoate/toluate 1,2-dioxygenase subunit alpha: AA042_19035; benzoate/toluate 1,2-dioxygenase subunit beta: AA042_19040; benzoate/toluate 1,2-dioxygenase reductase component: AA042_19045.
(2) (1R,6S)-1,6-Dihydroxycyclohexa-2,4-diene-1-carboxylate => Catechol. (1R,6S)-1,6-Dihydroxycyclohexa-2,4-diene-1-carboxylate + NAD+ <=> Catechol + NADH + CO2 + H+ (R00813, EC 1.3.1.25). Catalysed by dihydroxycyclohexadiene carboxylate dehydrogenase: benD (AA042_19050).
(3) New starting compound: Toluate => cis-1,2-Dihydroxy-4-methylcyclohexa-3,5-diene-1-carboxylate. Toluate + Oxygen + NADH + H+ <=> cis-1,2-Dihydroxy-4-methylcyclohexa-3,5-diene-1-carboxylate + NAD+ (R05290, EC 1.14.12.-). Catalysed by benzoate/toluate 1,2-dioxygenase subunit alpha: AA042_19035; benzoate/toluate 1,2-dioxygenase subunit beta: AA042_19040; benzoate/toluate 1,2-dioxygenase reductase component: AA042_19045.
(4) cis-1,2-Dihydroxy-4-methylcyclohexa-3,5-diene-1-carboxylate => 4-Methylcatechol. cis-1,2-Dihydroxy-4-methylcyclohexa-3,5-diene-1-carboxylate + NAD+ <=> 4-Methylcatechol + CO2 + NADH + H+ (R05292, EC 1.3.1.67). Catalysed by dihydroxycyclohexadiene carboxylate dehydrogenase: benD.
(5) New starting compound: o-Toluate => 1,2-Dihydroxy-6-methylcyclohexa-3,5-dienecarboxylate. o-Toluate + Oxygen + NADH + H+ <=> 1,2-Dihydroxy-6-methylcyclohexa-3,5-dienecarboxylate + NAD+ (R05428, EC 1.14.12.-). Catalysed by benzoate/toluate 1,2-dioxygenase subunit alpha: AA042_19035; benzoate/toluate 1,2-dioxygenase subunit beta: AA042_19040; benzoate/toluate 1,2-dioxygenase reductase component: AA042_19045.
(6) 1,2-Dihydroxy-6-methylcyclohexa-3,5-dienecarboxylate => 2,3-Dihydroxytoluene. 1,2-Dihydroxy-6-methylcyclohexa-3,5-dienecarboxylate + NAD+ <=> 2,3-Dihydroxytoluene + NADH + CO2 + H+ (R05314, EC 1.3.1.68). Catalysed by dihydroxycyclohexadiene carboxylate dehydrogenase: benD.
(7) New starting compound: m-Methylbenzoate => 1,6-Dihydroxy-5-methylcyclohexa-2,4-dienecarboxylate. m-Methylbenzoate + NADH + Oxygen + H+ <=> 1,6-Dihydroxy-5-methylcyclohexa-2,4-dienecarboxylate + NAD+ (R05665, EC 1.14.12.-). Catalysed by benzoate/toluate 1,2-dioxygenase subunit alpha: AA042_19035; benzoate/toluate 1,2-dioxygenase subunit beta: AA042_19040; benzoate/toluate 1,2-dioxygenase reductase component: AA042_19045.
(8) 1,6-Dihydroxy-5-methylcyclohexa-2,4-dienecarboxylate => 2,3-Dihydroxytoluene. 1,6-Dihydroxy-5-methylcyclohexa-2,4-dienecarboxylate + NAD+ <=> 2,3-Dihydroxytoluene + CO2 + NADH + H+ (R05309, EC 1.3.1.-). Catalysed by dihydroxycyclohexadiene carboxylate dehydrogenase: benD.

Further reactions:
  2-Hydroxy-2,4-pentadienoate => 4-Hydroxy-2-oxopentanoate. 2-Hydroxy-2,4-pentadienoate + H2O <=> 4-Hydroxy-2-oxopentanoate (R02601, EC 4.2.1.80). Catalysed by 2-oxopent-4-enoate/cis-2-oxohex-4-enoate hydratase: AA042_19765.
  Acetaldehyde <=> Acetyl-CoA. Acetaldehyde + CoA + NAD+ <=> Acetyl-CoA + NADH + H+ (R00228, EC 1.2.1.10). Catalysed by acetaldehyde/propanal dehydrogenase: AA042_19760.
  2-Hydroxy-cis-hex-2,4-dienoate => 4-Hydroxy-2-oxohexanoic acid. 2-Hydroxy-cis-hex-2,4-dienoate + H2O <=> 4-Hydroxy-2-oxohexanoic acid (R05864, EC 4.2.1.132). Catalysed by 2-oxopent-4-enoate/cis-2-oxohex-4-enoate hydratase: AA042_19765.
  Propanal <=> Propanoyl-CoA. Propanal + NAD+ + CoA <=> Propanoyl-CoA + NADH + H+ (R09097, EC 1.2.1.87). Catalysed by acetaldehyde/propanal dehydrogenase: AA042_19760.
  Toluate => cis-1,2-Dihydroxy-4-methylcyclohexa-3,5-diene-1-carboxylate. Toluate + Oxygen + NADPH + H+ <=> cis-1,2-Dihydroxy-4-methylcyclohexa-3,5-diene-1-carboxylate + NADP+ (R05291, EC 1.14.12.-). Catalysed by benzoate/toluate 1,2-dioxygenase subunit alpha: AA042_19035; benzoate/toluate 1,2-dioxygenase subunit beta: AA042_19040; benzoate/toluate 1,2-dioxygenase reductase component: AA042_19045.
  cis-1,2-Dihydroxy-4-methylcyclohexa-3,5-diene-1-carboxylate => 4-Methylcatechol. cis-1,2-Dihydroxy-4-methylcyclohexa-3,5-diene-1-carboxylate + NADP+ <=> 4-Methylcatechol + CO2 + NADPH + H+ (R05293, EC 1.3.1.67). Catalysed by dihydroxycyclohexadiene carboxylate dehydrogenase: benD.

Modules complete in this genome:
  Benzoate degradation, benzoate => catechol / methylbenzoate => methylcatechol (M00551)
